A KEGG organism pathway
Organism: Nilaparvata lugens (brown planthopper) (Eukaryotes > Animals > Insects > other Insecta)
The steps and any description are KEGG's general ones. This genome's genes are matched to them by orthology.

## Genes
* 111051942: X-ray repair cross-complementing protein 5 isoform X1 [K10884]
* 111062285: X-ray repair cross-complementing protein 5-like [K10885]
* 111044854: protein artemis [K10887; EC 3.1.-.-]
* 111058704: DNA-dependent protein kinase catalytic subunit [K06642; EC 2.7.11.1]
* DNAlig4 (111048235): DNA ligase 4 [K10777; EC 6.5.1.1]
* 111062449: DNA repair protein XRCC4-like [K10886]
* 111058342: non-homologous end-joining factor 1 isoform X1 [K10980]
* 111047842: LOW QUALITY PROTEIN: DNA repair protein RAD50 [K10866; EC 3.6.-.-]
* mre11 (111048115): double-strand break repair protein MRE11 [K10865]
* Fen1 (111046965): flap endonuclease 1 isoform X1 [K04799; EC 3.1.-.-]

The pathway described above: Non-homologous end-joining - Nilaparvata lugens (brown planthopper)
KEGG pathway nlu03450
Class: Genetic Information Processing > Replication and repair

Nonhomologous end joining (NHEJ) eliminates DNA double-strand breaks (DSBs) by direct ligation. NHEJ involves binding of the KU heterodimer to double-stranded DNA ends, recruitment of DNA-PKcs (MRX complex in yeast), processing of ends, and recruitment of the DNA ligase IV (LIG4)-XRCC4 complex, which brings about ligation. A recent study shows that bacteria accomplish NHEJ using just two proteins (Ku and DNA ligase), whereas eukaryotes require many factors. NHEJ repairs DSBs at all stages of the cell cycle, bringing about the ligation of two DNA DSBs without the need for sequence homology, and so is error-prone.
